Selenocompound metabolism in unclassified Lachnoclostridium (metagenomic species pangenome msp_1236)
Subsystem of Gut microbiome atlas model msp_1236, a genome-scale metabolic model of unclassified Lachnoclostridium (metagenomic species pangenome msp_1236). It holds 5 reactions.
The model file names no subsystems; reactions are grouped by the subsystem or pathway that their identifiers have in BiGG, VMH, KEGG or MetaCyc, so a group may be only a fragment of its pathway.

1. ATP:selenide, water phosphotransferase, EC 2.7.9.3
   H2O + ATP + Selenide <-> Phosphate + AMP + 2 H+ + Selenophosphate  (cytosol)

2. Selenomethionine methanethiol-lyase (deaminating), EC 4.4.1.11
   H2O + Selenomethionine <-> NH3 + 2-Oxobutyrate + Methaneselenol  (cytosol)

3. O-Succinyl-L-homoserine succinate-lyase (adding cysteine), EC 2.5.1.48
   Selenocysteine + O-Succinylhomoserine <-> Succinate + H+ + Selenocystathionine  (cytosol)

4. Selenocystathionine L-homocysteine-lyase (deaminating), EC 4.4.1.8
   H2O + Selenocystathionine -> NH3 + Pyruvate + Selenohomocysteine  (cytosol)

5. O-Phosphorylhomoserine succinate-lyase (adding cysteine), EC 2.5.1.48
   Selenocysteine + O-Phosphorylhomoserine <-> Phosphate + H+ + Selenocystathionine  (cytosol)